Organism: Actinidia chinensis
Source: MapMan bin assignment (PLAZA 5.0)

Genes assigned to this bin (1):
- Actinidia25892

MapMan bin: Protein homeostasis > ubiquitin-proteasome system > ubiquitin-fold protein deconjugation > RUB deconjugation > deneddylase activities > hydrolase (UCH3)
Identifier: 19.2.3.3.2.2
Parent bin: Protein homeostasis > ubiquitin-proteasome system > ubiquitin-fold protein deconjugation > RUB deconjugation > deneddylase activities
